A KEGG organism pathway
Organism: Acinetobacter zhairuonensis (Prokaryotes > Bacteria > other Gammaproteobacteria > Acinetobacter)
Derived from the reference map by orthology, which does not show that the pathway is active here.
Only part of this genome's gene assignments is listed here.

## Genes
mraY (ACJQW4_06405): phospho-N-acetylmuramoyl-pentapeptide-transferase [K01000; EC 2.7.8.13]
murG (ACJQW4_05785): UDP-N-acetylglucosamine--N-acetylmuramyl-(pentapeptide) pyrophosphoryl-undecaprenol N-acetylglucosamine transferase [K02563; EC 2.4.1.227]

Name of this pathway: Vancomycin resistance - Acinetobacter zhairuonensis
KEGG pathway azu01502
Class: Human Diseases > Drug resistance: antimicrobial
